One subsystem of Gut microbiome atlas model msp_1859, a genome-scale metabolic model of unclassified Alistipes (metagenomic species pangenome msp_1859): 14 reactions.
The model file names no subsystems; reactions are grouped by the subsystem or pathway that their identifiers have in BiGG, VMH, KEGG or MetaCyc, so a group may be only a fragment of its pathway.

1. 5alpha-pregnane-3,20-dione:NADP+ 5-oxidoreductase, EC 1.3.1.30
   NADPH + H+ + Progesterone → NADP + 5alpha-Pregnane-3,20-dione  (cytosol)

2. UDPglucuronate beta-D-glucuronosyltransferase(acceptor-unspecific), EC 2.4.1.17
   UDPglucuronate + Androsterone ⇌ UDP + Androsterone glucuronide  (cytosol)

3. UDPglucuronate beta-D-glucuronosyltransferase(acceptor-unspecific), EC 2.4.1.17
   UDPglucuronate + Testosterone ⇌ UDP + Testosterone glucuronide  (cytosol)

4. UDPglucuronate beta-D-glucuronosyltransferase(acceptor-unspecific), EC 2.4.1.17
   UDPglucuronate + Estradiol ⇌ UDP + Estradiol-17beta 3-glucuronide  (cytosol)

5. 3beta-Hydroxyandrost-5-en-17-one 3-sulfate sulfohydrolase, EC 3.1.6.2
   H2O + Dehydroepiandrosterone sulfate → Sulfate + H+ + DHA  (cytosol)

6. Cholesterol-sulfate sulfohydrolase, EC 3.1.6.2
   Sulfate + Cholesterol ⇌ H2O + Cholesterol sulfate  (cytosol)

7. Pregnenolone-sulfate sulfohydrolase, EC 3.1.6.2
   Sulfate + Pregnenolone ⇌ H2O + Pregnenolone sulfate  (cytosol)

8. Estrone 3-sulfate sulfohydrolase, EC 3.1.6.1
   H2O + Estrone 3-sulfate → Sulfate + H+ + Estrone  (cytosol)

9. UDPglucuronate beta-D-glucuronosyltransferase(acceptor-unspecific), EC 2.4.1.17
   UDPglucuronate + Estrone ⇌ UDP + Estrone glucuronide  (cytosol)

10. UDPglucuronate beta-D-glucuronosyltransferase(acceptor-unspecific), EC 2.4.1.17
   UDPglucuronate + Etiocholan-3alpha-ol-17-one ⇌ UDP + Etiocholan-3alpha-ol-17-one 3-glucuronide  (cytosol)

11. UDPglucuronate beta-D-glucuronosyltransferase(acceptor-unspecific), EC 2.4.1.17
   UDPglucuronate + 2-Methoxyestrone ⇌ UDP + 2-Methoxyestrone 3-glucuronide  (cytosol)

12. UDPglucuronate beta-D-glucuronosyltransferase(acceptor-unspecific), EC 2.4.1.17
   UDPglucuronate + 2-Methoxyestradiol-17beta ⇌ UDP + 2-Methoxy-estradiol-17beta 3-glucuronide  (cytosol)

13. UDPglucuronate beta-D-glucuronosyltransferase(acceptor-unspecific), EC 2.4.1.17
   UDPglucuronate + Estriol ⇌ UDP + 16-Glucuronide-estriol  (cytosol)

14. 5alpha-Dihydrodeoxycorticosterone:NADP+ 5-oxidoreductase, EC 1.3.1.30
   NADPH + H+ + DOC ⇌ NADP + Allopregnane-21-ol-3,20-dione  (cytosol)

Subsystem: Steroid hormone biosynthesis